Organism: Vermiphilus pyriformis, genome GCA_022559525.1 (Other_Bacteria); 1 of 4 orthologous groups of one pathway present.

- GlyA, Glycine/serine hydroxymethyltransferase (COG0112; EC 2.1.2.1): KG892_03125 (UNE34969.1, 417 aa)
Not found in this genome: SerA (COG0111), SerC (COG1932), SerB (COG0560)

Pathway or system: Serine biosynthesis.
